Protein sumoylation in Smittium angustum

Class: Protein modification. Proteins placed by automatic annotation (unreviewed entries).

Other members. Genes: BB558_005199 (A0A2U1J149), BB558_003281 (A0A2U1J6M9), BB558_000771 (A0A2U1JD82), BB558_000142 (A0A2U1JFA3)
